One subsystem of Lelliottia_amnigena_S47_bc47_testmultiplegenomes (TheMEMOLab/SalmonMicrobialGenomeAtlas_SMGA), a genome-scale metabolic model of Lelliottia amnigena: 13 reactions and 18 genes.

1. 3,4-Dihydroxy-2-butanone-4-phosphate synthase, EC 4.1.99.12
   D-ribulose 5-phosphate(2-) -> 3,4-dihydroxy-2-butanone 4-phosphate + Formate + proton  (cytosol)
   Genes: Lelliottia_amnigena_S47_bc47__testmultiplegenomes.RAST.CDS.4680

2. riboflavin synthase, EC 2.5.1.78, 2.5.1.9
   4-(1-D-Ribitylamino)-5-aminouracil + 3,4-dihydroxy-2-butanone 4-phosphate -> 6,7-Dimethyl-8-(1-D-ribityl)lumazine + 2 Water + hydrogenphosphate  (cytosol)
   Genes: Lelliottia_amnigena_S47_bc47__testmultiplegenomes.RAST.CDS.2866

3. riboflavin synthase, EC 2.5.1.9
   2 6,7-Dimethyl-8-(1-D-ribityl)lumazine -> 4-(1-D-Ribitylamino)-5-aminouracil + Riboflavin  (cytosol)
   Genes: Lelliottia_amnigena_S47_bc47__testmultiplegenomes.RAST.CDS.1831

4. Riboflavin Kinase, EC 2.7.1.26
   ATP + Riboflavin -> ADP + FMN + proton  (cytosol)
   Genes: Lelliottia_amnigena_S47_bc47__testmultiplegenomes.RAST.CDS.3173

5. FMN Adenylyltransferase, EC 2.7.7.2
   ATP + FMN + proton -> Flavin adenine dinucleotide oxidized + Diphosphate  (cytosol)
   Genes: Lelliottia_amnigena_S47_bc47__testmultiplegenomes.RAST.CDS.3173

6. FMN reductase, EC 1.5.1.-, 1.5.1.38, 1.5.1.39
   FMN + proton + Nicotinamide adenine dinucleotide phosphate - reduced -> Reduced FMN + Nicotinamide adenine dinucleotide phosphate  (cytosol)
   Genes: Lelliottia_amnigena_S47_bc47__testmultiplegenomes.RAST.CDS.2246

7. Ferroxidase, EC 1.16.3.1
   4 Fe2+ + 4 proton + O2 -> 4 Fe3+ + 2 Water  (cytosol)
   Genes: Lelliottia_amnigena_S47_bc47__testmultiplegenomes.RAST.CDS.4376

8. GTP cyclohydrolase II
   GTP + 3 Water -> 2,5-Diamino-6-hydroxy-4-(5-phosphoribosylamino)-pyrimidine + Formate + 2 proton + Diphosphate  (cytosol)
   Genes: Lelliottia_amnigena_S47_bc47__testmultiplegenomes.RAST.CDS.1120

9. diaminohydroxyphosphoribosylaminopyrimidine deaminase
   2,5-Diamino-6-hydroxy-4-(5-phosphoribosylamino)-pyrimidine + Water + proton -> 5-Amino-6-(5-phosphoribosylamino)uracil + Ammonium  (cytosol)
   Genes: Lelliottia_amnigena_S47_bc47__testmultiplegenomes.RAST.CDS.2867

10. 5-amino-6-(5-phosphoribosylamino)uracil reductase, EC 1.1.1.193
   5-Amino-6-(5-phosphoribosylamino)uracil + proton + Nicotinamide adenine dinucleotide phosphate - reduced -> 5-Amino-6-(5-phosphoribitylamino)uracil + Nicotinamide adenine dinucleotide phosphate  (cytosol)
   Genes: Lelliottia_amnigena_S47_bc47__testmultiplegenomes.RAST.CDS.2867

11. pyrimidine phosphatase, EC 3.1.3.-, 3.1.3.104
   5-Amino-6-(5-phosphoribitylamino)uracil + Water -> 4-(1-D-Ribitylamino)-5-aminouracil + hydrogenphosphate  (cytosol)
   Genes: Lelliottia_amnigena_S47_bc47__testmultiplegenomes.RAST.CDS.4106 or Lelliottia_amnigena_S47_bc47__testmultiplegenomes.RAST.CDS.2369

12. GTP diphosphokinase, EC 2.7.6.5
   ATP + GTP -> AMP + Guanosine 3-diphosphate 5-triphosphate + proton  (cytosol)
   Genes: Lelliottia_amnigena_S47_bc47__testmultiplegenomes.RAST.CDS.4984 or Lelliottia_amnigena_S47_bc47__testmultiplegenomes.RAST.CDS.3769

13. 5-Nucleotidase (dTMP), EC 3.1.3.35, 3.1.3.5, 3.1.3.89
   Water + NMN -> hydrogenphosphate + N-Ribosylnicotinamide  (cytosol)
   Genes: Lelliottia_amnigena_S47_bc47__testmultiplegenomes.RAST.CDS.3553 or (Lelliottia_amnigena_S47_bc47__testmultiplegenomes.RAST.CDS.2319 or Lelliottia_amnigena_S47_bc47__testmultiplegenomes.RAST.CDS.2317 or Lelliottia_amnigena_S47_bc47__testmultiplegenomes.RAST.CDS.2764 or Lelliottia_amnigena_S47_bc47__testmultiplegenomes.RAST.CDS.2318) or Lelliottia_amnigena_S47_bc47__testmultiplegenomes.RAST.CDS.5010

Genes: Lelliottia_amnigena_S47_bc47__testmultiplegenomes.RAST.CDS.2867, Lelliottia_amnigena_S47_bc47__testmultiplegenomes.RAST.CDS.4680, Lelliottia_amnigena_S47_bc47__testmultiplegenomes.RAST.CDS.4376, Lelliottia_amnigena_S47_bc47__testmultiplegenomes.RAST.CDS.3173, Lelliottia_amnigena_S47_bc47__testmultiplegenomes.RAST.CDS.2246, Lelliottia_amnigena_S47_bc47__testmultiplegenomes.RAST.CDS.1120, Lelliottia_amnigena_S47_bc47__testmultiplegenomes.RAST.CDS.4984, Lelliottia_amnigena_S47_bc47__testmultiplegenomes.RAST.CDS.3769, Lelliottia_amnigena_S47_bc47__testmultiplegenomes.RAST.CDS.3553, Lelliottia_amnigena_S47_bc47__testmultiplegenomes.RAST.CDS.2319, Lelliottia_amnigena_S47_bc47__testmultiplegenomes.RAST.CDS.2317, Lelliottia_amnigena_S47_bc47__testmultiplegenomes.RAST.CDS.2764, Lelliottia_amnigena_S47_bc47__testmultiplegenomes.RAST.CDS.2318, Lelliottia_amnigena_S47_bc47__testmultiplegenomes.RAST.CDS.5010, Lelliottia_amnigena_S47_bc47__testmultiplegenomes.RAST.CDS.4106, Lelliottia_amnigena_S47_bc47__testmultiplegenomes.RAST.CDS.2369, Lelliottia_amnigena_S47_bc47__testmultiplegenomes.RAST.CDS.2866, Lelliottia_amnigena_S47_bc47__testmultiplegenomes.RAST.CDS.1831

Subsystem: Vitamin B2 metabolism